# SNARE interactions in vesicular transport - Chondrus crispus (carragheen)
KEGG pathway ccp04130
Organism: Chondrus crispus (carragheen) (Eukaryotes > Plants > Red algae > Florideophyceae)
Projected from a reference pathway through KEGG orthologs, so not all of it need apply to this organism.
Only part of this genome's gene assignments is listed here.
Class: Genetic Information Processing > Folding, sorting and degradation

Genes
* CHC_T00008294001: containing a SNARE domain [K08486]
* CHC_T00009462001: St-SNARE family protein [K08486]
* CHC_T00009015001: Syntaxin [K08490]
* CHC_T00002527001: hypothetical protein [K08495]
* CHC_T00010136001: VAMP7a [K08515]
* CHC_T00010183001: VAMP7b [K08515]
